Organism: Selaginella moellendorffii
Source: MapMan bin assignment (PLAZA 5.0)

Genes assigned to this bin (1):
- SMO117G0240

MapMan bin: Protein biosynthesis > ribosome biogenesis > rRNA biosynthesis > RNA helicase (ROK1)
Identifier: 17.1.1.6
Parent bin: Protein biosynthesis > ribosome biogenesis > rRNA biosynthesis
